RNA biosynthesis > RNA polymerase II-dependent transcription > transcription termination > R-loop removal
Coffea canephora, MapMan bin assignment (PLAZA 5.0)

Identifier: 15.3.6.2
Parent bin: RNA biosynthesis > RNA polymerase II-dependent transcription > transcription termination
Child terms with annotated genes: RNA biosynthesis > RNA polymerase II-dependent transcription > transcription termination > R-loop removal > R-loop reader protein (ALBA1/2) (5); RNA biosynthesis > RNA polymerase II-dependent transcription > transcription termination > R-loop removal > ribonuclease (RNH1) (3); RNA biosynthesis > RNA polymerase II-dependent transcription > transcription termination > R-loop removal > type-1A topoisomerase (TOP3b) (1); RNA biosynthesis > RNA polymerase II-dependent transcription > transcription termination > R-loop removal > plastidial DNA:RNA hybrid helicase (RHON1) (2)

RNA biosynthesis > RNA polymerase II-dependent transcription > transcription termination > R-loop removal > R-loop reader protein (ALBA1/2) (5):
- Cc02_g30960
- Cc03_g04900
- Cc04_g04170
- Cc06_g08650
- Cc08_g00910

RNA biosynthesis > RNA polymerase II-dependent transcription > transcription termination > R-loop removal > ribonuclease (RNH1) (3):
Cc08_g11240, Cc11_g13600, Cc07_g02530

RNA biosynthesis > RNA polymerase II-dependent transcription > transcription termination > R-loop removal > type-1A topoisomerase (TOP3b) (1):
Cc03_g09640

RNA biosynthesis > RNA polymerase II-dependent transcription > transcription termination > R-loop removal > plastidial DNA:RNA hybrid helicase (RHON1) (2):
- Cc01_g18260
- Cc05_g01680
